A KEGG organism pathway
Organism: Conger conger (European conger) (Eukaryotes > Animals > Fishes > other Teleostei)
Derived from the reference map by orthology, which does not show that the pathway is active here.

Reactions:
* UDP-alpha-D-galactose + Procollagen 5-hydroxy-L-lysine <=> UDP + 5-(D-Galactosyloxy)-L-lysine-procollagen (R03380, EC 2.4.1.50). Catalysed by collagen beta-1,O-galactosyltransferase: cercam (133105453), colgalt1a (133114553), 133122666, colgalt2b (133126936), 133128882; lysyl hydroxylase/galactosyltransferase/glucosyltransferase: plod3 (133123774).
* UDP-glucose + 5-(D-Galactosyloxy)-L-lysine-procollagen <=> UDP + 1,2-D-Glucosyl-5-D-(galactosyloxy)-L-lysine-procollagen (R04491, EC 2.4.1.66). Catalysed by lysyl hydroxylase/galactosyltransferase/glucosyltransferase: plod3.
* UDP-N-acetyl-D-galactosamine + [Protein]-L-serine <=> UDP + Tn antigen (R05907, EC 2.4.1.41). Catalysed by polypeptide N-acetylgalactosaminyltransferase: galnt17 (133107946), 133109987, 133111459, galnt13 (133116687), 133117105, galnt2 (133118309), galnt3 (133123913), 133125049, galnt11 (133126276), galnt14 (133128587), galnt7 (133131212), galntl6 (133131239), galnt18b (133131344), 133132960, galnt16 (133133513), 133134485, 133134714, 133135509, galnt4 (133137203), galnt12 (133137765), galnt6 (133139113), galnt9 (133141268), galnt1 (133141571).
* UDP-D-galactose + Tn antigen <=> UDP + Thomsen-Friedenreich antigen (R05908, EC 2.4.1.122). Catalysed by glycoprotein-N-acetylgalactosamine 3-beta-galactosyltransferase: c1galt1lb (133110282), c1galt1b (133115081), 133115284, c1galt1la (133139375); C1GALT1-specific chaperone 1: c1galt1c1 (133123302), 133133676, 133133757.
* Dolichyl phosphate D-mannose + [Protein]-L-serine <=> Dolichyl phosphate + G13027 (R07620, EC 2.4.1.109). Catalysed by dolichyl-phosphate-mannose-protein mannosyltransferase: pomt2 (133133211), pomt1 (133140581).
* GDP-L-fucose + [Protein]-L-serine <=> GDP + G13052 (R09295, EC 2.4.1.221). Catalysed by peptide-O-fucosyltransferase: pofut2 (133123120), pofut1 (133138347).
* UDP-N-acetyl-D-glucosamine + G13052 <=> UDP + G13053 (R09296, EC 2.4.1.222). Catalysed by fringe: lfng (133114607), rfng (133117098), 133121689, mfng (133122430).
* CMP-N-acetylneuraminate + G13054 <=> CMP + G05914 (R09297, EC 2.4.3.6). Catalysed by N-acetyllactosaminide alpha-2,3-sialyltransferase (sialyltransferase 6): st3gal3a (133126322), st3gal3b (133128087).
* CMP-N-acetylneuraminate + G13054 <=> CMP + G10982 (R09298, EC 2.4.3.1). Catalysed by beta-galactoside alpha-2,6-sialyltransferase (sialyltransferase 1): st6gal1 (133132388).
* UDP-D-galactose + G13053 <=> UDP + G13054 (R09299, EC 2.4.1.-). Catalysed by beta-1,4-galactosyltransferase 1: 133130289, b4galt1l (133135320); beta-1,4-galactosyltransferase 2: b4galt2 (133129269); beta-1,4-galactosyltransferase 3: b4galt3 (133110220), si:dkey-199f5.8 (133128137), 133138717.
* UDP-N-acetyl-D-glucosamine + [Protein]-L-serine <=> UDP + G12573 (R09304, EC 2.4.1.255). Catalysed by protein O-GlcNAc transferase: ogt.1 (133123332); EGF domain-specific O-GlcNAc transferase: eogt (133109706).
* UDP-D-glucose + [Protein]-L-serine <=> UDP + G13051 (R09315, EC 2.4.1.376). Catalysed by EGF-domain serine glucosyl/xylosyltransferase: poglut1 (133124396).
* UDP-D-glucose + G13052 <=> UDP + G10981 (R09316, EC 2.4.1.-). Catalysed by UDP-glucose:O-linked fucose beta-1,3-glucosyltransferase: b3glcta (133107808).
* UDP-D-xylose + G03532 <=> UDP + G10913 (R12637, EC 2.4.2.62). Catalysed by xylosyl alpha-1,3-xylosyltransferase: xxylt1 (133126863).

Other genes on the map:
* pofut3 (133142145): peptide-O-fucosyltransferase [K09669; EC 2.4.1.221]
* pofut4 (133124278): peptide-O-fucosyltransferase [K11257; EC 2.4.1.221]

This pathway is Other types of O-glycan biosynthesis - Conger conger (European conger).
KEGG pathway ccog00514
Class: Metabolism > Glycan biosynthesis and metabolism

O-linked glycosylation is the attachment of monosaccharides to the hydroxyl groups of amino acids, mostly serine and threonine, and is found in eukaryotes, archaea and bacteria. O-glycans exhibit diverse types of modifications where the innermost monosaccharide is N-acetylgalactosamine (map00512), mannose in mammals (map00515), and others (this map) including N-acetylglucosamine, fucose, glucose, galactose, mannose in yeast and arabinose in plants.
